Organism: Zea mays
Source: MapMan bin assignment (PLAZA 5.0)

Endonuclease (3):
- LOC100381803 (uncharacterized LOC100381803)
- Zm00001eb188730
- Zm00001eb188740

Formation factor (1):
- LOC103648272 (Fanconi anemia group D2 protein homolog)

Crosslink repair helicase (1):
- LOC103633409 (uncharacterized ATP-dependent helicase YprA)

MapMan bin: Cell cycle organisation > mitosis and meiosis > meiotic recombination > meiotic crossover > class II interference-insensitive crossover pathway > MUS81-independent pathway
Identifier: 13.3.5.5.2.2
Parent bin: Cell cycle organisation > mitosis and meiosis > meiotic recombination > meiotic crossover > class II interference-insensitive crossover pathway
Child terms with annotated genes: Cell cycle organisation > mitosis and meiosis > meiotic recombination > meiotic crossover > class II interference-insensitive crossover pathway > MUS81-independent pathway > endonuclease (FAN1) (3); Cell cycle organisation > mitosis and meiosis > meiotic recombination > meiotic crossover > class II interference-insensitive crossover pathway > MUS81-independent pathway > meiotic crossover formation factor (FANCD2) (1); Cell cycle organisation > mitosis and meiosis > meiotic recombination > meiotic crossover > class II interference-insensitive crossover pathway > MUS81-independent pathway > crosslink repair helicase (HRQ1) (1)
